EMBL GEMs Bacillus plakortidis DSM 19153: Exchange and demand reactions
Organism: Bacillus plakortidis DSM 19153
186 reactions.

Boundary reactions, extracellular space, both ways: D-Glucose; H2O; 2-Dehydro-D-gluconate; H+; 2 Hydroxymethyl phenol; 2-Phosphoglycolate; L-Leucine; 3-Methylbutanoic acid; 3-Oxoadipate; L-alanine-D-glutamate-meso-2,6-diaminoheptanedioate; 4-Hydroxybenzaldehyde; L-Alanine; Chloride; L-Arabinose; L Arabinitol; 4-Aminobutanoate; Acetoacetate; Acetaldehyde; Acetate; Choline; N-Acetyl-D-mannosamine; Phosphate; Ammonium; L-Malate; D-Alanyl-D-alanine; D-Alanine; L-Glutamine; Glycine; L-Serine; L-Arginine; Allantoin; Cys-Gly; Maltose; Amylose (n=300 repeat units, alpha-1,4-glc); N-Acetyl-D-glucosamine(anhydrous)N-Acetylmuramic acid; D Arabinose; Fe3+; Arbutin; L-Lysine; Ornithine; L-Aspartate; L-Phenylalanine; Potassium; L-Proline; Beta-Alanine; Cellobiose; Methanol; Alpha Methyl D glucoside; Beta Methylglucoside; R R 2 3 Butanediol; Butanol; Butanesulfonate; Butyrate (n-C4:0); Benzaldehyde; Benzoate; Calcium; 1,5-Diaminopentane; Cellulose (n=6 repeating units); Citrate; Magnesium; Mn2+; Co2+; Zinc; Succinate; Formate; Oxalate; CO2; L-Carnitine; Cytosine; Cu2+; O2; L-Glutamate; Cytidine; Decanoate (n-C10:0); Deoxycytidine; 2-Dehydro-3-deoxy-D-gluconate; D-Lactate; Dimethyl sulfide; Dimethyl sulfoxide; Deoxyribose; D-Serine; Octadecenoate (n-C18:1); Ethanolamine; Ethanol; H2; Fe2+; Enterochelin; D-Fructose; D-Galactose; Galactitol; Reduced glutathione; D-Gluconate; D Gluconate; D-Glucuronate; Beta-1,3/1,4-glucan (Barley, n=6, Glc beta1->3,4 Glc); Beta-1,3/1,4-glucan (Barley, n=4, Glc beta1->3,4 Glc); Glycerol 3-phosphate; D-Glyceraldehyde; Glycine betaine; Glycogen (n=1500 repeat units) (glc alpha 1,4/6 glc); Glycerol; Oxidized glutathione; Hydrogen peroxide; Guanine; Hydrogen sulfide; Protoheme; L-Histidine; 4-Hydroxyphenylacetate; Hydroquinone; Hypoxanthine; Hexanoate (n-C6:0); Taurine; L-Isoleucine; Myo-Inositol; Alpha L Arabinan; Lactose; L-Lactate; Laminaribiose; Laminarin (n=30 repeat units, beta -1,3 glc); D-Malate; Maltoheptaose; Two linked disacharide pentapeptide murein units (uncrosslinked, middle of chain); Two disacharide linked murein units, pentapeptide crosslinked tetrapeptide (A2pm->D-ala) (middle of chain); Two disacharide linked murein units, pentapeptide corsslinked tripeptide (A2pm->A2pm) (middle of chain); Three linked disacharide pentapeptide murein units (uncrosslinked, middle of chain); Three disacharide linked murein units (pentapeptide crosslinked tetrapeptide (A2pm->D-ala) tetrapeptide corsslinked tetrapeptide (A2pm->D-ala)) (middle of chain); Two disacharide linked murein units, tetrapeptide corsslinked tetrapeptide (A2pm->D-ala) (middle of chain); Three disacharide linked murein units (tetrapeptide crosslinked tetrapeptide (A2pm->D-ala) & tetrapeptide corsslinked tetrapeptide (A2pm->D-ala)) (middle of chain); Two linked disacharide pentapeptide and tetrapeptide murein units (uncrosslinked, middle of chain); Two linked disacharide tetrapeptide murein units (uncrosslinked, middle of chain); Two linked disacharide tetrapeptide and tripeptide murein units (uncrosslinked, middle of chain); Two linked disacharide pentapeptide and tripeptide murein units (uncrosslinked, middle of chain); Melibiose; L-Methionine; L Methionine S oxide; L methionine R oxide; S-Methyl-L-methionine; D-Mannitol; Molybdate; Undecaprenyl-diphospho-N-acetylmuramoyl-(N-acetylglucosamine)-L-ala-D-glu-meso-2,6-diaminopimeloyl-D-ala-D-ala; Undecaprenyl diphosphate; Methanesulfonate; Nitrite; Nitrate; Uridine; Undecaprenyl diphosphate galactose-rhamnose-mannose-abequose-acetyl; Octanoate (n-C8:0); Phthiocerol dimycocerosate A (Mtb); (R)-Pantothenate; Propionate (n-C3:0).
Boundary reactions, extracellular space, both ways: L-Prolinylglycine; Putrescine; Pyruvate; Sulfate; L-Tryptophan; L-Tyrosine; L-Valine; Raffinose; Ribitol; Spermidine; Urea; D-Ribose; Salicin; D-Sorbitol; Sulfite; Sulfur; Sucrose; L-tartrate; Thiamin; Thymidine; Toluene; Trehalose; Thiosulfate; Tetradecenoate (n-C14:1); Undecaprenyl phosphate; Uracil; Xylan (4 backbone units, 1 glcur side chain); Xylotriose; D-Xylose; Xylobiose; L-Xylulose.
Boundary reactions, cytosol, leaves the system: 2-Octaprenyl-6-hydroxyphenol; 4-Hydroxy-benzyl alcohol; Bis-molybdopterin guanine dinucleotide; (2R,4S)-2-methyl-2,3,3,4-tetrahydroxytetrahydrofuran; Siroheme.